Methionine and cysteine metabolism in Bacteroides uniformis ERR2221281
Subsystem of AGORA2 Bacteroides uniformis ERR2221281, a genome-scale metabolic model of Bacteroides uniformis ERR2221281, version 2.01. It holds 15 reactions and 16 genes.

1. S-adenosylhomocysteine nucleosidase reversible (AHCYSNS_r), EC 3.2.2.9
   S-Adenosyl-L-homocysteine + H2O <-> Adenine + S-Ribosyl-L-homocysteine  (cytosol)
   Genes: (ERR2221281.contigs.RAST.CDS.3032 or ERR2221281.contigs.RAST.CDS.589) and (ERR2221281.contigs.RAST.CDS.589 or ERR2221281.contigs.RAST.CDS.3032)
   MetaNetX MNXR579

2. S-ribosylhomocysteine cleavage enzyme (RHCCE), EC 4.4.1.21
   S-Ribosyl-L-homocysteine -> 4,5-dihydroxy-2,3-pentanedione + L-homocysteine  (cytosol)
   Genes: ERR2221281.contigs.RAST.CDS.588
   MetaNetX MNXR4623

3. O-Acetyl-L-homoserine acetate-lyase (AHSERL3), EC 2.5.1.49
   O-Acetyl-L-homoserine + Reduced thioredoxin + thiosulfate(2-) <-> Acetate + H+ + L-homocysteine + Sulfite + Oxidized thioredoxin  (cytosol)
   Genes: ERR2221281.contigs.RAST.CDS.1610 or ERR2221281.contigs.RAST.CDS.2445
   MetaNetX MNXR93985

4. cysteine synthase (Thiosulfate) (CYSS3r), EC 2.5.1.47
   O-Acetyl-L-serine + Reduced thioredoxin + thiosulfate(2-) <-> Acetate + L-cysteine + H+ + Sulfite + Oxidized thioredoxin  (cytosol)
   Genes: ERR2221281.contigs.RAST.CDS.169 or ERR2221281.contigs.RAST.CDS.493
   MetaNetX MNXR82091

5. Cysteine Desulfhydrase (CYSDS), EC 4.4.1.1
   L-cysteine + H2O -> Hydrogen sulfide + Ammonium + Pyruvate  (cytosol)
   Genes: ERR2221281.contigs.RAST.CDS.1742 or ERR2221281.contigs.RAST.CDS.1830
   MetaNetX MNXR82085

6. O-acetylhomoserine (thiol)-lyase (AHSERL2), EC 2.5.1.49
   O-Acetyl-L-homoserine + Hydrogen sulfide -> Acetate + H+ + L-homocysteine  (cytosol)
   Genes: ERR2221281.contigs.RAST.CDS.1610 or ERR2221281.contigs.RAST.CDS.2445
   MetaNetX MNXR30666

7. 5-MethyltetrahydrofolateL-homocysteine S-methyltransferase (METSr), EC 2.1.1.13
   5-Methyltetrahydrofolate + L-homocysteine <-> H+ + L-methionine + 5,6,7,8-Tetrahydrofolate  (cytosol)
   Genes: ERR2221281.contigs.RAST.CDS.1408 or ERR2221281.contigs.RAST.CDS.2562
   MetaNetX MNXR3495

8. Methionine Adenosyltransferase (METAT), EC 2.5.1.6
   ATP + H2O + L-methionine -> S-Adenosyl-L-methionine + phosphate + Diphosphate  (cytosol)
   Genes: ERR2221281.contigs.RAST.CDS.1520
   Rhea 21083; KEGG R00177; MetaNetX MNXR101407

9. L-methionine-S-oxide reductase, reversible (METSOXR1r), EC 1.8.4.13, 1.8.4.14
   L-Methionine Sulfoxide + Reduced thioredoxin <-> H2O + L-methionine + Oxidized thioredoxin  (cytosol)
   Genes: ERR2221281.contigs.RAST.CDS.675
   MetaNetX MNXR83306

10. cysteine synthase (CYSS), EC 2.5.1.47
   O-Acetyl-L-serine + Hydrogen sulfide -> Acetate + L-cysteine + H+  (cytosol)
   Genes: ERR2221281.contigs.RAST.CDS.169 or ERR2221281.contigs.RAST.CDS.493
   MetaNetX MNXR30965

11. O-succinylhomoserine lyase (H2S), irreversible (SHSL2), EC 4.2.99.9
   Hydrogen sulfide + O-Succinyl-L-homoserine -> H+ + L-homocysteine + Succinate  (cytosol)
   Genes: ERR2221281.contigs.RAST.CDS.1610 or ERR2221281.contigs.RAST.CDS.2445
   MetaNetX MNXR32404

12. cystathionine b-lyase (CYSTL), EC 4.4.1.8
   L-cystathionine + H2O -> L-homocysteine + Ammonium + Pyruvate  (cytosol)
   Genes: ERR2221281.contigs.RAST.CDS.1742 or ERR2221281.contigs.RAST.CDS.1830
   MetaNetX MNXR93712

13. homoserine O-succinyltransferase (HSST), EC 2.3.1.46
   L-homoserine + Succinyl-CoA -> CoA + O-Succinyl-L-homoserine  (cytosol)
   Genes: ERR2221281.contigs.RAST.CDS.1280
   MetaNetX MNXR3051

14. Serine acetyltransferase (EC 2.3.1.30) (SERATi)
   Acetyl-CoA + L-serine -> O-Acetyl-L-serine + CoA  (cytosol)
   Genes: ERR2221281.contigs.RAST.CDS.492
   MetaNetX MNXR4808

15. L-Serine Ammonia-Lyase Ec:4.3.1.17 (r0060)
   L-serine -> Ammonium + Pyruvate  (cytosol)
   Genes: ERR2221281.contigs.RAST.CDS.2221 and ERR2221281.contigs.RAST.CDS.2221
   MetaNetX MNXR84190

Genes: ERR2221281.contigs.RAST.CDS.3032, ERR2221281.contigs.RAST.CDS.589, ERR2221281.contigs.RAST.CDS.1610, ERR2221281.contigs.RAST.CDS.2445, ERR2221281.contigs.RAST.CDS.1742, ERR2221281.contigs.RAST.CDS.1830, ERR2221281.contigs.RAST.CDS.169, ERR2221281.contigs.RAST.CDS.493, ERR2221281.contigs.RAST.CDS.1280, ERR2221281.contigs.RAST.CDS.1520, ERR2221281.contigs.RAST.CDS.675, ERR2221281.contigs.RAST.CDS.1408, ERR2221281.contigs.RAST.CDS.2562, ERR2221281.contigs.RAST.CDS.588, ERR2221281.contigs.RAST.CDS.492, ERR2221281.contigs.RAST.CDS.2221